Organism: Legionella steelei. Proteins placed by automatic annotation (unreviewed entries).

Sub-pathway: protein N(6)-(lipoyl)lysine from octanoyl-[acyl-carrier-protein]
Step 1 of 2: lipoyl(octanoyl) transferase (EC 2.3.1.181). Genes: lssX (Lste_1274, A0A0W0ZGL1)
  octanoyl-[ACP] + L-lysyl-[protein] = N(6)-octanoyl-L-lysyl-[protein] + holo-[ACP] + H(+) [RHEA:17665]
Step 2 of 2: lipoyl synthase (EC 2.8.1.8). Genes: lipA (Lste_2064, A0A0W0ZIQ4)
  [[Fe-S] cluster scaffold protein carrying a second [4Fe-4S](2+) cluster] + N(6)-octanoyl-L-lysyl-[protein] + 2 oxidized [2Fe-2S]-[ferredoxin] + 2 S-adenosyl-L-methionine + 4 H(+) = [[Fe-S] cluster scaffold protein] + N(6)-[(R)-dihydrolipoyl]-L-lysyl-[protein] + 4 Fe(3+) + 2 hydrogen sulfide + 2 5'-deoxyadenosine + 2 L-methionine + 2 reduced [2Fe-2S]-[ferredoxin] [RHEA:16585]

Pathway: protein lipoylation via endogenous pathway (protein modification) in Legionella steelei.
